A KEGG organism pathway
Organism: Haliotis asinina (tropical abalone) (Eukaryotes > Animals > other Protostomes > Mollusks)
Derived from the reference map by orthology, which does not show that the pathway is active here.
Only part of this genome's gene assignments is listed here.

[Reaction sequence 1]
Step 1: L-Tryptophan => L-Formylkynurenine. L-Tryptophan + Oxygen <=> L-Formylkynurenine (R00678, EC 1.13.11.52). Catalysed by indoleamine 2,3-dioxygenase: 137294771.
Step 2: L-Formylkynurenine => L-Kynurenine. L-Formylkynurenine + H2O <=> Formate + L-Kynurenine (R01959, EC 3.5.1.9). Catalysed by arylformamidase: 137273752.
Step 3: L-Kynurenine => 3-Hydroxy-L-kynurenine. L-Kynurenine + Oxygen + NADPH + H+ <=> 3-Hydroxy-L-kynurenine + NADP+ + H2O (R01960, EC 1.14.13.9). Catalysed by kynurenine 3-monooxygenase: 137293990.
Step 4: 3-Hydroxy-L-kynurenine => 3-Hydroxyanthranilate. 3-Hydroxy-L-kynurenine + H2O <=> 3-Hydroxyanthranilate + L-Alanine (R02668, EC 3.7.1.3). Catalysed by kynureninase: 137277460.
Step 5: 3-Hydroxyanthranilate => 2-Amino-3-carboxymuconate semialdehyde. 3-Hydroxyanthranilate + Oxygen <=> 2-Amino-3-carboxymuconate semialdehyde (R02665, EC 1.13.11.6). Catalysed by 3-hydroxyanthranilate 3,4-dioxygenase: 137294720.
Step 6: 2-Amino-3-carboxymuconate semialdehyde => 2-Aminomuconate semialdehyde. 2-Amino-3-carboxymuconate semialdehyde <=> 2-Aminomuconate semialdehyde + CO2 (R04323, EC 4.1.1.45). Catalysed by aminocarboxymuconate-semialdehyde decarboxylase: 137256068.
Step 7: 2-Aminomuconate semialdehyde => 2-Aminomuconate. 2-Aminomuconate semialdehyde + NAD+ + H2O <=> 2-Aminomuconate + H+ + NADH (R03889, EC 1.2.1.32). Catalysed by aminomuconate-semialdehyde dehydrogenase: 137277998.

[Further reactions]
  L-Tryptophan => 5-Hydroxy-L-tryptophan. Tetrahydrobiopterin + L-Tryptophan + Oxygen <=> 5-Hydroxy-L-tryptophan + Dihydrobiopterin + H2O (R01814, EC 1.14.16.4). Catalysed by tryptophan 5-monooxygenase: 137287282.
  Indole-3-acetaldehyde => Indole-3-acetate. Indole-3-acetaldehyde + NAD+ + H2O <=> Indole-3-acetate + NADH + H+ (R02678, EC 1.2.1.3). Catalysed by aldehyde dehydrogenase (NAD+): 137278664; aldehyde dehydrogenase family 9 member A1: 137256118; aldehyde dehydrogenase family 7 member A1: 137278564.
  L-Tryptophan => Indolepyruvate. L-Tryptophan + H2O + Oxygen <=> Indolepyruvate + Ammonia + Hydrogen peroxide (R00677, EC 1.4.3.2). Catalysed by L-amino-acid oxidase: 137284292, 137285151.
  (Indol-3-yl)acetamide => Indole-3-acetate. (Indol-3-yl)acetamide + H2O <=> Indole-3-acetate + Ammonia (R03096, EC 3.5.1.4). Catalysed by amidase: 137295967, 137296072.
  L-Formylkynurenine => Formylanthranilate. L-Formylkynurenine + H2O <=> Formylanthranilate + L-Alanine (R03936, EC 3.7.1.3). Catalysed by kynureninase: 137277460.
  Formylanthranilate => Anthranilate. Formylanthranilate + H2O <=> Formate + Anthranilate (R00988, EC 3.5.1.9). Catalysed by arylformamidase: 137273752.
  L-Kynurenine => Anthranilate. L-Kynurenine + H2O <=> Anthranilate + L-Alanine (R00987, EC 3.7.1.3). Catalysed by kynureninase: 137277460.
  L-Kynurenine => 4-(2-Aminophenyl)-2,4-dioxobutanoate. L-Kynurenine + 2-Oxoglutarate <=> 4-(2-Aminophenyl)-2,4-dioxobutanoate + L-Glutamate (R01956, EC 2.6.1.7). Catalysed by kynurenine---oxoglutarate transaminase / cysteine-S-conjugate beta-lyase / glutamine---phenylpyruvate transaminase: 137273215.
  3-Hydroxy-L-kynurenine => 4-(2-Amino-3-hydroxyphenyl)-2,4-dioxobutanoate. 3-Hydroxy-L-kynurenine + 2-Oxoglutarate <=> 4-(2-Amino-3-hydroxyphenyl)-2,4-dioxobutanoate + L-Glutamate (R04171, EC 2.6.1.7). Catalysed by kynurenine---oxoglutarate transaminase / cysteine-S-conjugate beta-lyase / glutamine---phenylpyruvate transaminase: 137273215.
  3-Hydroxykynurenamine => 4,8-Dihydroxyquinoline. 3-Hydroxykynurenamine + Oxygen <=> 4,8-Dihydroxyquinoline + Ammonia + Hydrogen peroxide (R04907, EC 1.4.3.4). Catalysed by monoamine oxidase: 137269804, 137281579, 137284409, 137284410.
  2-Oxoadipate => Glutaryl-CoA. 2-Oxoadipate + CoA + NAD+ <=> Glutaryl-CoA + CO2 + NADH + H+ (R01933, EC 1.2.1.-). Catalysed by dihydrolipoyl dehydrogenase: 137295533; 2-oxoglutarate dehydrogenase E2 component (dihydrolipoamide succinyltransferase): 137293609; 2-oxoadipate dehydrogenase E1 component: 137294622.
  Glutaryl-CoA => Crotonoyl-CoA. Glutaryl-CoA + Electron-transferring flavoprotein <=> Crotonoyl-CoA + Reduced electron-transferring flavoprotein + CO2 (R02488, EC 1.3.8.6). Catalysed by glutaryl-CoA dehydrogenase: 137290925.
  Crotonoyl-CoA => (S)-3-Hydroxybutanoyl-CoA. (S)-3-Hydroxybutanoyl-CoA <=> Crotonoyl-CoA + H2O (R03026, EC 4.2.1.17). Catalysed by enoyl-CoA hydratase: 137283449; enoyl-CoA hydratase / 3-hydroxyacyl-CoA dehydrogenase / 3,2-trans-enoyl-CoA isomerase: 137256337; enoyl-CoA hydratase / long-chain 3-hydroxyacyl-CoA dehydrogenase: 137291767.
  (S)-3-Hydroxybutanoyl-CoA => Acetoacetyl-CoA. (S)-3-Hydroxybutanoyl-CoA + NAD+ <=> Acetoacetyl-CoA + NADH + H+ (R01975, EC 1.1.1.35). Catalysed by 3-hydroxyacyl-CoA dehydrogenase: 137283594; enoyl-CoA hydratase / 3-hydroxyacyl-CoA dehydrogenase / 3,2-trans-enoyl-CoA isomerase: 137256337.
  Acetoacetyl-CoA => Acetyl-CoA. 2 Acetyl-CoA <=> CoA + Acetoacetyl-CoA (R00238, EC 2.3.1.9). Catalysed by acetyl-CoA C-acetyltransferase: 137286152, 137286965.
  5-Hydroxy-L-tryptophan => 5-Hydroxy-N-formylkynurenine. 5-Hydroxy-L-tryptophan + Oxygen <=> 5-Hydroxy-N-formylkynurenine (R02702, EC 1.13.11.52). Catalysed by indoleamine 2,3-dioxygenase: 137294771.
  5-Hydroxy-N-formylkynurenine => 5-Hydroxykynurenine. 5-Hydroxy-N-formylkynurenine + H2O <=> 5-Hydroxykynurenine + Formate (R04911, EC 3.5.1.9). Catalysed by arylformamidase: 137273752.
  5-Hydroxykynurenamine => 4,6-Dihydroxyquinoline. 5-Hydroxykynurenamine + H2O + Oxygen <=> 4,6-Dihydroxyquinoline + Ammonia + Hydrogen peroxide + H2O (R04908, EC 1.4.3.4). Catalysed by monoamine oxidase: 137269804, 137281579, 137284409, 137284410.
  Serotonin => 5-Hydroxyindoleacetaldehyde. Serotonin + H2O + Oxygen <=> 5-Hydroxyindoleacetaldehyde + Ammonia + Hydrogen peroxide (R02908, EC 1.4.3.4). Catalysed by monoamine oxidase: 137269804, 137281579, 137284409, 137284410.
  5-Hydroxyindoleacetaldehyde => 5-Hydroxyindoleacetate. 5-Hydroxyindoleacetaldehyde + NAD+ + H2O <=> 5-Hydroxyindoleacetate + H+ + NADH (R04903, EC 1.2.1.3). Catalysed by aldehyde dehydrogenase (NAD+): 137278664; aldehyde dehydrogenase family 9 member A1: 137256118; aldehyde dehydrogenase family 7 member A1: 137278564.
  Serotonin => Formyl-5-hydroxykynurenamine. Serotonin + Oxygen <=> Formyl-5-hydroxykynurenamine (R02909, EC 1.13.11.52). Catalysed by indoleamine 2,3-dioxygenase: 137294771.
  Serotonin => N-Methylserotonin. S-Adenosyl-L-methionine + Serotonin <=> S-Adenosyl-L-homocysteine + N-Methylserotonin (R02910, EC 2.1.1.49). Catalysed by methyltransferase: 137264908, 137264909, 137265915.
  Melatonin => Formyl-N-acetyl-5-methoxykynurenamine. Melatonin + Oxygen <=> Formyl-N-acetyl-5-methoxykynurenamine (R03628, EC 1.13.11.52). Catalysed by indoleamine 2,3-dioxygenase: 137294771.
  Tryptamine => Indole-3-acetaldehyde. Tryptamine + H2O + Oxygen <=> Indole-3-acetaldehyde + Ammonia + Hydrogen peroxide (R02173, EC 1.4.3.22, 1.4.3.4). Catalysed by monoamine oxidase: 137269804, 137281579, 137284409, 137284410; diamine oxidase: 137266087, 137277609, 137278690.
  Tryptamine => N-Methyltryptamine. S-Adenosyl-L-methionine + Tryptamine <=> S-Adenosyl-L-homocysteine + N-Methyltryptamine (R02174, EC 2.1.1.49). Catalysed by methyltransferase: 137264908, 137264909, 137265915.

Name of this pathway: Tryptophan metabolism - Haliotis asinina (tropical abalone)
KEGG pathway hasi00380
Class: Metabolism > Amino acid metabolism

[Modules complete in this genome]
  Tryptophan metabolism, tryptophan => kynurenine => 2-aminomuconate (M00038)
  NAD biosynthesis, tryptophan => quinolinate => NAD (M00912)
